Methylglyoxal degradation in Brevundimonas lenta

Class: Secondary metabolite metabolism. Proteins placed by automatic annotation (unreviewed entries).

Sub-pathway: (R)-lactate from methylglyoxal
Step 2 of 2: hydroxyacylglutathione hydrolase (EC 3.1.2.6). Genes: gloB (GGR12_000879, A0A7W6NPD6)
  an S-(2-hydroxyacyl)glutathione + H2O = a 2-hydroxy carboxylate + glutathione + H(+) [RHEA:21864]
